A KEGG organism pathway
Organism: Acetobacter oryzifermentans (Prokaryotes > Bacteria > Alphaproteobacteria > Acetobacter)
The steps and any description are KEGG's general ones. This genome's genes are matched to them by orthology.
Only part of this genome's gene assignments is listed here.

Reactions
Palmitoyl-CoA => 3-Dehydrosphinganine. Palmitoyl-CoA + L-Serine <=> 3-Dehydrosphinganine + CoA + CO2 (R01281, EC 2.3.1.50). Catalysed by serine palmitoyltransferase: WG31_08345.
N-Acylsphingosine => Glucosylceramide. UDP-glucose + N-Acylsphingosine <=> UDP + Glucosylceramide (R01497, EC 2.4.1.80). Catalysed by ceramide glucosyltransferase: WG31_02445.
Gangliotriaosylceramide-II3 sulfate => Lactosylceramide sulfate. Gangliotriaosylceramide-II3 sulfate + H2O <=> Lactosylceramide sulfate + N-Acetyl-D-galactosamine (R12963, EC 3.2.1.52). Catalysed by hexosaminidase: WG31_02610.
Globoside => alpha-D-Galactosyl-(1->4)-beta-D-galactosyl-(1->4)-beta-D-glucosyl-(1<->1)-ceramide. alpha-D-Galactosyl-(1->4)-beta-D-galactosyl-(1->4)-beta-D-glucosyl-(1<->1)-ceramide + N-Acetyl-D-galactosamine <=> Globoside + H2O (R04184, EC 3.2.1.52). Catalysed by hexosaminidase: WG31_02610.
N-Acetyl-D-galactosaminyl-(N-acetylneuraminyl)-D-galactosyl-D-glucosylceramide => GM3. N-Acetyl-D-galactosaminyl-(N-acetylneuraminyl)-D-galactosyl-D-glucosylceramide + H2O <=> GM3 + N-Acetyl-D-galactosamine (R04586, EC 3.2.1.52). Catalysed by hexosaminidase: WG31_02610.
GA2 => Lactosylceramide. GA2 + H2O <=> Lactosylceramide + N-Acetyl-D-galactosamine (R03492, EC 3.2.1.52). Catalysed by hexosaminidase: WG31_02610.

This pathway is Sphingolipid metabolism - Acetobacter oryzifermentans.
KEGG pathway asv00600
Class: Metabolism > Lipid metabolism
